Organism: Carpinus fangiana
Source: MapMan bin assignment (PLAZA 5.0)

Oxidoreductase acting on CH-OH group of donor (140):
Cfa000716 Cfa000777 Cfa000778 Cfa000779 Cfa000780 Cfa000782 Cfa000783 Cfa000784 Cfa000785 Cfa000789 Cfa000790 Cfa000791 Cfa000792 Cfa000793 Cfa000794 Cfa000795 Cfa000797 Cfa001427 Cfa002806 Cfa003177 Cfa003178 Cfa003505 Cfa003506 Cfa003507 Cfa004064
Cfa004860 Cfa004863 Cfa005517 Cfa005556 Cfa006440 Cfa006442 Cfa006443 Cfa006444 Cfa006445 Cfa006846 Cfa006847 Cfa006848 Cfa006850 Cfa006851 Cfa006852 Cfa006853 Cfa006854 Cfa006859 Cfa007053 Cfa007312 Cfa007402 Cfa007760 Cfa008154 Cfa008434 Cfa008437
Cfa008438 Cfa008442 Cfa008686 Cfa008688 Cfa008689 Cfa008690 Cfa008692 Cfa008693 Cfa008694 Cfa008695 Cfa008698 Cfa008699 Cfa008877 Cfa009574 Cfa010253 Cfa010254 Cfa010383 Cfa010386 Cfa011294 Cfa011559 Cfa011560 Cfa011561 Cfa011562 Cfa011563 Cfa011564
Cfa011565 Cfa011567 Cfa011568 Cfa011569 Cfa011570 Cfa011572 Cfa011875 Cfa011876 Cfa013418 Cfa014135 Cfa015113 Cfa015799 Cfa015801 Cfa015810 Cfa017108 Cfa017319 Cfa017320 Cfa017321 Cfa017326 Cfa017327 Cfa017328 Cfa017329 Cfa017330 Cfa017333 Cfa017334
Cfa017392 Cfa017553 Cfa017555 Cfa017557 Cfa017559 Cfa017560 Cfa018529 Cfa018821 Cfa020961 Cfa021133 Cfa021329 Cfa021330 Cfa021409 Cfa021420 Cfa021731 Cfa021962 Cfa022034 Cfa023098 Cfa023475 Cfa023502 Cfa023604 Cfa023752 Cfa024413 Cfa024457 Cfa024585
Cfa024882 Cfa024895 Cfa025290 Cfa025434 Cfa025574 Cfa025637 Cfa025687 Cfa026198 Cfa026577 Cfa026705 Cfa026914 Cfa026973 Cfa027104 Cfa027261 Cfa027330

Oxidoreductase acting on diphenol or related substance as donor (50):
Cfa000207, Cfa001263, Cfa001264, Cfa002706, Cfa002707, Cfa002708, Cfa002711, Cfa003781, Cfa004327, Cfa005322, Cfa008189, Cfa008198, Cfa008593, Cfa008595, Cfa008967, Cfa009520, Cfa009521, Cfa010271, Cfa010625, Cfa011684, Cfa012775, Cfa012817, Cfa012818, Cfa012820, Cfa012821,
Cfa013962, Cfa014386, Cfa015875, Cfa015876, Cfa017282, Cfa018093, Cfa018228, Cfa018230, Cfa018231, Cfa018233, Cfa018234, Cfa018236, Cfa018238, Cfa018240, Cfa018241, Cfa018242, Cfa018262, Cfa019392, Cfa019684, Cfa023275, Cfa023950, Cfa024037, Cfa024460, Cfa027307, Cfa027336

Oxidoreductase acting on single donor with incorporation of molecular oxygen (8):
Cfa003524, Cfa006597, Cfa006598, Cfa006599, Cfa009692, Cfa010630, Cfa014525, Cfa015625

Oxidoreductase acting on paired donor with incorporation or reduction of molecular oxygen (270):
Cfa020365, Cfa007359, Cfa002740, Cfa019481, Cfa010416, Cfa016085, Cfa010730, Cfa019250, Cfa003725, Cfa016517, Cfa000064, Cfa008891, Cfa020742, Cfa026883, Cfa021388, Cfa011473, Cfa002403, Cfa003930, Cfa014845, Cfa018036, Cfa018998, Cfa001045, Cfa019121, Cfa019471, Cfa016088,
Cfa016091, Cfa007361, Cfa019975, Cfa000252, Cfa009215, Cfa018470, Cfa021000, Cfa001937, Cfa003593, Cfa006717, Cfa022726, Cfa019255, Cfa005449, Cfa019238, Cfa009888, Cfa005687, Cfa005981, Cfa004225, Cfa011697, Cfa020762, Cfa016082, Cfa005983, Cfa009593, Cfa019482, Cfa018334,
Cfa007362, Cfa019240, Cfa016093, Cfa019477, Cfa009240, Cfa007355, Cfa021387, Cfa019254, Cfa008343, Cfa012154, Cfa019239, Cfa001052, Cfa008335, Cfa021181, Cfa007360, Cfa019487, Cfa026477, Cfa014081, Cfa002982, Cfa016083, Cfa022714, Cfa019246, Cfa019486, Cfa016087, Cfa027301,
Cfa024346, Cfa016092, Cfa002273, Cfa017877, Cfa019245, Cfa019247, Cfa002277, Cfa018475, Cfa016089, Cfa014079, Cfa015984, Cfa018478, Cfa017197, Cfa021357, Cfa009841, Cfa005411, Cfa019923, Cfa007354, Cfa007357, Cfa019233, Cfa002350, Cfa007358, Cfa022576, Cfa001054, Cfa018090,
Cfa019234, Cfa008339, Cfa021164, Cfa002349, Cfa008341, Cfa010417, Cfa025080, Cfa024784, Cfa018027, Cfa009492, Cfa002357, Cfa018471, Cfa024108, Cfa012677, Cfa003525, Cfa017371, Cfa010731, Cfa004224, Cfa010395, Cfa020364, Cfa012112, Cfa008345, Cfa018092, Cfa001040, Cfa008344,
Cfa014193, Cfa020362, Cfa005448, Cfa008059, Cfa019967, Cfa010734, Cfa008060, Cfa005412, Cfa020363, Cfa007325, Cfa008340, Cfa019483, Cfa018957, Cfa001835, Cfa019256, Cfa018372, Cfa019258, Cfa008542, Cfa020370, Cfa025461, Cfa017342, Cfa020988, Cfa024424, Cfa012809, Cfa019707,
Cfa002275, Cfa021747, Cfa015008, Cfa018079, Cfa018028, Cfa016095, Cfa002737, Cfa008330, Cfa018244, Cfa002734, Cfa006897, Cfa004540, Cfa008244, Cfa002352, Cfa015983, Cfa005648, Cfa001053, Cfa011063, Cfa019480, Cfa002735, Cfa015017, Cfa008346, Cfa005413, Cfa005329, Cfa001043,
Cfa026306, Cfa013162, Cfa019962, Cfa021599, Cfa005414, Cfa002355, Cfa005688, Cfa000277, Cfa025561, Cfa002736, Cfa016084, Cfa023905, Cfa019244, Cfa011574, Cfa003759, Cfa013860, Cfa000065, Cfa019920, Cfa020218, Cfa019357, Cfa011696, Cfa017809, Cfa015128, Cfa002983, Cfa019260,
Cfa008336, Cfa002754, Cfa016632, Cfa019317, Cfa010717, Cfa027119, Cfa011433, Cfa019919, Cfa027080, Cfa021989, Cfa016516, Cfa024991, Cfa010954, Cfa018476, Cfa007356, Cfa002364, Cfa025761, Cfa012443, Cfa008332, Cfa019479, Cfa009241, Cfa019243, Cfa005689, Cfa013161, Cfa018472,
Cfa010732, Cfa025593, Cfa011039, Cfa019257, Cfa022429, Cfa012403, Cfa019235, Cfa020369, Cfa017906, Cfa002354, Cfa020367, Cfa001047, Cfa001044, Cfa023464, Cfa018474, Cfa016090, Cfa008331, Cfa011436, Cfa009248, Cfa016103, Cfa002733, Cfa014862, Cfa011921, Cfa016097, Cfa011435,
Cfa005691, Cfa012373, Cfa008126, Cfa001041, Cfa027341, Cfa015855, Cfa007352, Cfa010550, Cfa018477, Cfa016515, Cfa004541, Cfa018469, Cfa008333, Cfa018133, Cfa010647, Cfa001311, Cfa016633, Cfa022149, Cfa002276, Cfa023590

Oxidoreductase acting on CH or CH2 group (4):
Cfa002791, Cfa007429, Cfa021061, Cfa023380

Oxidoreductase acting on iron-sulfur protein as donor (1):
Cfa000819

Oxidoreductase acting on aldehyde or oxo group of donor (13):
Cfa021006, Cfa010030, Cfa009763, Cfa018575, Cfa021741, Cfa006929, Cfa026756, Cfa025627, Cfa019389, Cfa026668, Cfa002187, Cfa023175, Cfa025558

Oxidoreductase acting on CH-CH group of donor (45):
Cfa000368, Cfa000369, Cfa001181, Cfa003015, Cfa003368, Cfa003369, Cfa004331, Cfa004332, Cfa004984, Cfa005474, Cfa006297, Cfa007426, Cfa008494, Cfa008495, Cfa008497, Cfa008498, Cfa008499, Cfa008500, Cfa008501, Cfa008502, Cfa008503, Cfa008504, Cfa010470, Cfa010471, Cfa012564,
Cfa012565, Cfa012569, Cfa012920, Cfa012984, Cfa012988, Cfa014391, Cfa018175, Cfa018177, Cfa021670, Cfa021795, Cfa022713, Cfa022808, Cfa024883, Cfa024890, Cfa025024, Cfa025310, Cfa025513, Cfa026122, Cfa026224, Cfa027299

Oxidoreductase acting on CH-NH2 group of donor (4):
Cfa025221, Cfa019203, Cfa025232, Cfa013708

Oxidoreductase acting on CH-NH group of donor (1):
Cfa023695

Oxidoreductase acting on NADH or NADPH (1):
Cfa025215

Oxidoreductase acting on sulfur group of donor (2):
Cfa007901, Cfa023936

MapMan bin: Enzyme classification > EC_1 oxidoreductases
Identifier: 50.1
Parent bin: Enzyme classification
Child terms with annotated genes: Enzyme classification > EC_1 oxidoreductases > EC_1.1 oxidoreductase acting on CH-OH group of donor (140); Enzyme classification > EC_1 oxidoreductases > EC_1.10 oxidoreductase acting on diphenol or related substance as donor (50); Enzyme classification > EC_1 oxidoreductases > EC_1.13 oxidoreductase acting on single donor with incorporation of molecular oxygen (oxygenase) (8); Enzyme classification > EC_1 oxidoreductases > EC_1.14 oxidoreductase acting on paired donor with incorporation or reduction of molecular oxygen (270); Enzyme classification > EC_1 oxidoreductases > EC_1.17 oxidoreductase acting on CH or CH2 group (4); Enzyme classification > EC_1 oxidoreductases > EC_1.18 oxidoreductase acting on iron-sulfur protein as donor (1); Enzyme classification > EC_1 oxidoreductases > EC_1.2 oxidoreductase acting on aldehyde or oxo group of donor (13); Enzyme classification > EC_1 oxidoreductases > EC_1.3 oxidoreductase acting on CH-CH group of donor (45); Enzyme classification > EC_1 oxidoreductases > EC_1.4 oxidoreductase acting on CH-NH2 group of donor (4); Enzyme classification > EC_1 oxidoreductases > EC_1.5 oxidoreductase acting on CH-NH group of donor (1); Enzyme classification > EC_1 oxidoreductases > EC_1.6 oxidoreductase acting on NADH or NADPH (1); Enzyme classification > EC_1 oxidoreductases > EC_1.8 oxidoreductase acting on sulfur group of donor (2)
